Solute transport > carrier-mediated transport > DMT superfamily > NST-TPT group > nucleotide sugar transporter (UUAT)
Cenchrus purpureus, MapMan bin assignment (PLAZA 5.0)

Identifier: 24.2.1.1.11
Parent bin: Solute transport > carrier-mediated transport > DMT superfamily > NST-TPT group

Genes assigned to this bin (2):
- GWHGAORA039565
- GWHGAORA055594
